# Campylobacter insulaenigrae NCTC12927

Carbohydrate-active enzymes of this genome, by CAZy family (locus or protein name [GenBank protein]).
Taxonomy ID: 260714
Lineage: cellular organisms; Bacteria; Pseudomonadati; Campylobacterota; Epsilonproteobacteria; Campylobacterales; Campylobacteraceae; Campylobacter
Glycoside Hydrolases (GH) in 3 proteins; GlycosylTransferases (GT) in 27 proteins; Carbohydrate Esterases (CE) in 1 proteins; Carbohydrate-Binding Modules (CBM) in 2 proteins

GH23 (1): NCTC12927_00712 (SlT) [VEH93788.1]
GH23+CBM50 (1): NCTC12927_00641 (MltD) [VEH93716.1]
GH73 (1): NCTC12927_00058 [VEH92631.1]
GT2 (3): NCTC12927_00263 (Hyad_1) [VEH93100.1]; NCTC12927_01221 (WaaV) [VEH95081.1]; NCTC12927_01230 (Hyad_5) [VEH95122.1]
GT2+CBM47 (1): NCTC12927_00291 (Hyad_2) [VEH93130.1]
GT2+GT2 (1): NCTC12927_01231 (KfoC) [VEH95126.1]
GT2+GT32 (1): NCTC12927_01229 (Hyad_4) (fragment) [VEH95118.1]
GT4 (3): NCTC12927_01240 (PglA) [VEH95162.1]; NCTC12927_01238 (PglJ) [VEH95153.1]; NCTC12927_01237 (PglH) [VEH95149.1]
GT8 (1): NCTC12927_00449 (GspA) (fragment) [VEH93390.1]
GT9 (3): NCTC12927_00024 (fragment) [VEH92527.1]; NCTC12927_01233 (WaaC) [VEH95134.1]; NCTC12927_01206 (WaaF) [VEH95023.1]
GT19 (1): NCTC12927_01343 (LpxB) [VEH95563.1]
GT28 (1): NCTC12927_00738 (MurG) [VEH93922.1]
GT30 (1): NCTC12927_00981 (KdtA) [VEH94401.1]
GT42 (1): NCTC12927_01227 (CstIII) [VEH95109.1]
GT51 (1): NCTC12927_01056 (PbpA) [VEH94546.1]
GT66 (1): NCTC12927_01239 (PglB) [VEH95158.1]
GT82 (1): NCTC12927_01228 [VEH95113.1]
GT107+GT107 (1): NCTC12927_00314 [VEH93176.1]
GT119 (2): NCTC12927_00595 (RodA) [VEH93647.1]; NCTC12927_00519 (FtsW) [VEH93527.1]
GTnc (3): NCTC12927_00023 (fragment) [VEH92524.1]; NCTC12927_00289 [VEH93126.1]; NCTC12927_01296 (PseG) [VEH95378.1]
CE11 (1): NCTC12927_00210 (LpxC) [VEH93047.1]